Pathway: Integrated stress response (ISR) signaling pathway - Sporosarcina pasteurii
KEGG pathway spae04156
Organism: Sporosarcina pasteurii (Prokaryotes > Bacteria > Bacilli > Sporosarcina)
Derived from the reference map by orthology, which does not show that the pathway is active here.
Only part of this genome's gene assignments is listed here.
Class: Cellular Processes > Cell growth and death

Genes
dnaK (E2C16_06470): molecular chaperone DnaK [K04043]
groL (E2C16_15300): chaperonin GroEL [K04077; EC 5.6.1.7]
